Pathway: Steroid biosynthesis - Symphalangus syndactylus (siamang)
KEGG pathway ssyn00100
Organism: Symphalangus syndactylus (siamang) (Eukaryotes > Animals > Mammals > Primates)
Projected from a reference pathway through KEGG orthologs, so not all of it need apply to this organism.
Class: Metabolism > Lipid metabolism

Cholesterol biosynthesis, FPP => cholesterol (module M00101, complete in this genome)
1) trans,trans-Farnesyl diphosphate => Presqualene diphosphate. 2 trans,trans-Farnesyl diphosphate <=> Diphosphate + Presqualene diphosphate (R00702, EC 2.5.1.21). Catalysed by farnesyl-diphosphate farnesyltransferase: FDFT1 (129487404).
2) Presqualene diphosphate => Squalene. Presqualene diphosphate + NADPH + H+ <=> Diphosphate + Squalene + NADP+ (R02872, EC 2.5.1.21). Catalysed by farnesyl-diphosphate farnesyltransferase: FDFT1.
3) Squalene => (S)-2,3-Epoxysqualene. Squalene + Oxygen + [Reduced NADPH---hemoprotein reductase] <=> (S)-2,3-Epoxysqualene + [Oxidized NADPH---hemoprotein reductase] + H2O (R02874, EC 1.14.14.17). Catalysed by squalene monooxygenase: SQLE (129486799).
4) (S)-2,3-Epoxysqualene <=> Lanosterol (R03199, EC 5.4.99.7). Catalysed by lanosterol synthase: LSS (129483120).
5) Lanosterol => 4,4-Dimethyl-5alpha-cholesta-8,14,24-trien-3beta-ol. Lanosterol + 3 [Reduced NADPH---hemoprotein reductase] + 3 Oxygen <=> 4,4-Dimethyl-5alpha-cholesta-8,14,24-trien-3beta-ol + Formate + 3 [Oxidized NADPH---hemoprotein reductase] + 4 H2O (R05640, EC 1.14.14.154). Catalysed by sterol 14alpha-demethylase: CYP51A1 (129479508).
6) 4,4-Dimethyl-5alpha-cholesta-8,14,24-trien-3beta-ol => 14-Demethyllanosterol. 14-Demethyllanosterol + NADP+ <=> 4,4-Dimethyl-5alpha-cholesta-8,14,24-trien-3beta-ol + NADPH + H+ (R05639, EC 1.3.1.70). Catalysed by Delta14-sterol reductase: TM7SF2 (129467093); Delta14-sterol reductase (lamin-B receptor): LBR (129458096).
7) 14-Demethyllanosterol => 4alpha-Methylzymosterol-4-carboxylate. 14-Demethyllanosterol + 6 Ferrocytochrome b5 + 3 Oxygen + 6 H+ <=> 4alpha-Methylzymosterol-4-carboxylate + 6 Ferricytochrome b5 + 4 H2O (R07509, EC 1.14.18.9). Catalysed by methylsterol monooxygenase: MSMO1 (129481215).
8) 4alpha-Methylzymosterol-4-carboxylate => 3-Keto-4-methylzymosterol. 4alpha-Methylzymosterol-4-carboxylate + NADP+ <=> 3-Keto-4-methylzymosterol + NADPH + H+ + CO2 (R07494, EC 1.1.1.170). Catalysed by sterol-4alpha-carboxylate 3-dehydrogenase (decarboxylating): NSDHL (129475663).
9) 3-Keto-4-methylzymosterol => 4alpha-Methylzymosterol. 3-Keto-4-methylzymosterol + NADPH + H+ <=> 4alpha-Methylzymosterol + NADP+ (R07495, EC 1.1.1.270). Catalysed by 17beta-estradiol 17-dehydrogenase / 3beta-hydroxysteroid 3-dehydrogenase: HSD17B7 (134734501).
10) 4alpha-Methylzymosterol => 4alpha-Carboxy-5alpha-cholesta-8,24-dien-3beta-ol. 4alpha-Methylzymosterol + 6 Ferrocytochrome b5 + 3 Oxygen + 6 H+ <=> 4alpha-Carboxy-5alpha-cholesta-8,24-dien-3beta-ol + 6 Ferricytochrome b5 + 4 H2O (R12403, EC 1.14.18.9). Catalysed by methylsterol monooxygenase: MSMO1.
11) 4alpha-Carboxy-5alpha-cholesta-8,24-dien-3beta-ol => Zymosterone. 4alpha-Carboxy-5alpha-cholesta-8,24-dien-3beta-ol + NADP+ <=> Zymosterone + NADPH + H+ + CO2 (R12404, EC 1.1.1.170). Catalysed by sterol-4alpha-carboxylate 3-dehydrogenase (decarboxylating): NSDHL.
12) Zymosterone => Zymosterol. Zymosterone + NADPH + H+ <=> Zymosterol + NADP+ (R12405, EC 1.1.1.270). Catalysed by 17beta-estradiol 17-dehydrogenase / 3beta-hydroxysteroid 3-dehydrogenase: HSD17B7.
13) Zymosterol <=> 5alpha-Cholest-8-en-3beta-ol. Zymosterol + NADPH + H+ <=> 5alpha-Cholest-8-en-3beta-ol + NADP+ (R07498, EC 1.3.1.72). Catalysed by Delta24-sterol reductase: DHCR24 (129458348).
14) 5alpha-Cholest-8-en-3beta-ol => Lathosterol. Lathosterol <=> 5alpha-Cholest-8-en-3beta-ol (R03353, EC 5.3.3.5). Catalysed by cholestenol Delta-isomerase: EBP (129476246).
15) Lathosterol => 7-Dehydrocholesterol. Lathosterol + 2 Ferrocytochrome b5 + Oxygen + 2 H+ <=> 7-Dehydrocholesterol + 2 Ferricytochrome b5 + 2 H2O (R07215, EC 1.14.19.20). Catalysed by Delta7-sterol 5-desaturase: SC5D (129479788).
16) 7-Dehydrocholesterol => Cholesterol. Cholesterol + NAD+ <=> 7-Dehydrocholesterol + NADH + H+ (R01451, EC 1.3.1.21). Catalysed by 7-dehydrocholesterol reductase: DHCR7 (129479015). Alternatively: Cholesterol + NADP+ <=> 7-Dehydrocholesterol + NADPH + H+ (R01456, EC 1.3.1.21). Catalysed by 7-dehydrocholesterol reductase: DHCR7.

Cholecalciferol biosynthesis (module M00103, complete in this genome)
1) 7-Dehydrocholesterol => Vitamin D3. 7-Dehydrocholesterol + hn <=> Vitamin D3 (R03311). Non-enzymatic.
2) Vitamin D3 => Calcidiol. Calcidiol + [Oxidized NADPH---hemoprotein reductase] + H2O <=> Vitamin D3 + [Reduced NADPH---hemoprotein reductase] + Oxygen (R03611, EC 1.14.14.24). Catalysed by vitamin D 25-hydroxylase: CYP2R1 (129484385).
3) Calcidiol => Calcitriol. Calcidiol + 2 Reduced adrenal ferredoxin + 2 H+ + Oxygen <=> Calcitriol + Oxidized adrenal ferredoxin + H2O (R03610, EC 1.14.15.18). Catalysed by calcidiol 1-monooxygenase (25-hydroxyvitamin D3 1alpha-hydroxylase): CYP27B1 (129465890).

Further reactions
* Obtusifoliol => 4alpha-Methyl-5alpha-ergosta-8,14,24(28)-trien-3beta-ol. Obtusifoliol + 3 [Reduced NADPH---hemoprotein reductase] + 3 Oxygen <=> 4alpha-Methyl-5alpha-ergosta-8,14,24(28)-trien-3beta-ol + Formate + 3 [Oxidized NADPH---hemoprotein reductase] + 4 H2O (R05731, EC 1.14.14.154). Catalysed by sterol 14alpha-demethylase: CYP51A1.
* 4alpha-Methyl-5alpha-ergosta-8,14,24(28)-trien-3beta-ol => 4alpha-Methylfecosterol. 4alpha-Methyl-5alpha-ergosta-8,14,24(28)-trien-3beta-ol + NADPH + H+ <=> 4alpha-Methylfecosterol + NADP+ (R07483, EC 1.3.1.70). Catalysed by Delta14-sterol reductase: TM7SF2.
* 4alpha-Methylfecosterol <=> 24-Methylenelophenol (R07484, EC 5.3.3.5). Catalysed by cholestenol Delta-isomerase: EBP.
* Delta7-Avenasterol => 5-Dehydroavenasterol. Delta7-Avenasterol + 2 Ferrocytochrome b5 + Oxygen + 2 H+ <=> 5-Dehydroavenasterol + 2 Ferricytochrome b5 + 2 H2O (R07486, EC 1.14.19.20). Catalysed by Delta7-sterol 5-desaturase: SC5D.
* 5-Dehydroavenasterol <=> Isofucosterol (R07487, EC 1.3.1.21). Catalysed by 7-dehydrocholesterol reductase: DHCR7.
* Isofucosterol => beta-Sitosterol. Isofucosterol + NADPH + H+ <=> beta-Sitosterol + NADP+ (R07488, EC 1.3.1.-). Catalysed by Delta24-sterol reductase: DHCR24.
* Episterol => 5-Dehydroepisterol. Episterol + 2 Ferrocytochrome b5 + Oxygen + 2 H+ <=> 5-Dehydroepisterol + 2 Ferricytochrome b5 + 2 H2O (R07491, EC 1.14.19.20). Catalysed by Delta7-sterol 5-desaturase: SC5D.
* 5-Dehydroepisterol <=> 24-Methylenecholesterol (R07492, EC 1.3.1.21). Catalysed by 7-dehydrocholesterol reductase: DHCR7.
* 24-Methylenecholesterol => Campesterol. 24-Methylenecholesterol + NADPH + H+ <=> Campesterol + NADP+ (R07493, EC 1.3.1.-). Catalysed by Delta24-sterol reductase: DHCR24.
* Episterol => 5,7,24(28)-Ergostatrienol. Episterol + 2 Ferrocytochrome b5 + Oxygen + 2 H+ <=> 5,7,24(28)-Ergostatrienol + 2 Ferricytochrome b5 + 2 H2O (R07505). Catalysed by Delta7-sterol 5-desaturase: SC5D.
* 24-Methylenecholesterol => 24-epi-Campesterol. 24-Methylenecholesterol + NADPH + H+ <=> 24-epi-Campesterol + NADP+ (R11096, EC 1.3.1.-). Catalysed by Delta24-sterol reductase: DHCR24.
* Lanosterol <=> 24,25-Dihydrolanosterol. Lanosterol + NADPH + H+ <=> 24,25-Dihydrolanosterol + NADP+ (R03689, EC 1.3.1.72). Catalysed by Delta24-sterol reductase: DHCR24.
* Lanosterol => 4,4-Dimethyl-5alpha-cholesta-8,14,24-trien-3beta-ol. Lanosterol + 6 Reduced ferredoxin + 6 H+ + 3 Oxygen <=> 4,4-Dimethyl-5alpha-cholesta-8,14,24-trien-3beta-ol + Formate + 6 Oxidized ferredoxin + 4 H2O (R12323, EC 1.14.15.36). Catalysed by sterol 14alpha-demethylase: CYP51A1.
* 14-Demethyllanosterol <=> 4,4-Dimethyl-5alpha-cholesta-8-en-3beta-ol. 14-Demethyllanosterol + NADPH + H+ <=> 4,4-Dimethyl-5alpha-cholesta-8-en-3beta-ol + NADP+ (R07499, EC 1.3.1.72). Catalysed by Delta24-sterol reductase: DHCR24.
* Zymosterol <=> 5alpha-Cholesta-7,24-dien-3beta-ol (R04804, EC 5.3.3.5). Catalysed by cholestenol Delta-isomerase: EBP.
* 7-Dehydrodesmosterol <=> 7-Dehydrocholesterol. 7-Dehydrodesmosterol + NADPH + H+ <=> 7-Dehydrocholesterol + NADP+ (R07507, EC 1.3.1.72). Catalysed by Delta24-sterol reductase: DHCR24.
* Lathosterol <=> 5alpha-Cholesta-7,24-dien-3beta-ol. Lathosterol + NADP+ <=> 5alpha-Cholesta-7,24-dien-3beta-ol + NADPH + H+ (R05703, EC 1.3.1.72). Catalysed by Delta24-sterol reductase: DHCR24.
* Cholesterol <=> Desmosterol. Cholesterol + NADP+ <=> Desmosterol + H+ + NADPH (R01457, EC 1.3.1.72). Catalysed by Delta24-sterol reductase: DHCR24.
* Cholesterol <=> Cholesterol ester. Acyl-CoA + Cholesterol <=> CoA + Cholesterol ester (R01461, EC 2.3.1.26). Catalysed by sterol O-acyltransferase: SOAT2 (129466657), SOAT1 (129469258).
* Cholesterol ester => Cholesterol. Cholesterol ester + H2O <=> Cholesterol + Fatty acid (R01462, EC 3.1.1.13). Catalysed by lysosomal acid lipase/cholesteryl ester hydrolase: LIPA (129480468); bile salt-stimulated lipase: CEL (129478738).
* Calcidiol => Secalciferol. Calcidiol + 2 Reduced adrenal ferredoxin + 2 H+ + Oxygen <=> Secalciferol + 2 Oxidized adrenal ferredoxin + H2O (R09516, EC 1.14.15.16). Catalysed by vitamin D3 24-hydroxylase: CYP24A1 (129474508).
* Calcitriol => Calcitetrol. Calcitriol + 2 Reduced adrenal ferredoxin + 2 H+ + Oxygen <=> Calcitetrol + 2 Oxidized adrenal ferredoxin + H2O (R09515, EC 1.14.15.16). Catalysed by vitamin D3 24-hydroxylase: CYP24A1.

Modules complete in this genome
* Cholecalciferol biosynthesis (M00103)
* Cholesterol biosynthesis, FPP => cholesterol (M00101)
